Pathway: Valine, leucine and isoleucine degradation - Cryptococcus decagattii
KEGG pathway cdec00280
Organism: Cryptococcus decagattii (Eukaryotes > Fungi > Basidiomycetes > Tremellomycetes)
Derived from the reference map by orthology, which does not show that the pathway is active here.
Class: Metabolism > Amino acid metabolism

## Leucine degradation, leucine => acetoacetate + acetyl-CoA (module M00036, complete in this genome)
1. L-Leucine <=> 4-Methyl-2-oxopentanoate. L-Leucine + 2-Oxoglutarate <=> 4-Methyl-2-oxopentanoate + L-Glutamate (R01090, EC 2.6.1.42). Catalysed by branched-chain amino acid aminotransferase: IAS62_005449 (89992219), IAS62_006392 (89993160).
2. 4-Methyl-2-oxopentanoate + Enzyme N6-(lipoyl)lysine => [Dihydrolipoyllysine-residue (2-methylpropanoyl)transferase] S-(3-methylbutanoyl)dihydrolipoyllysine. 4-Methyl-2-oxopentanoate + Thiamin diphosphate <=> 3-Methyl-1-hydroxybutyl-ThPP + CO2 (R07601, EC 1.2.4.4). Catalysed by 2-oxoisovalerate dehydrogenase E1 component subunit alpha: IAS62_004463 (89991235); 2-oxoisovalerate dehydrogenase E1 component subunit beta: IAS62_002039 (89988813). Then: 3-Methyl-1-hydroxybutyl-ThPP + Enzyme N6-(lipoyl)lysine <=> [Dihydrolipoyllysine-residue (2-methylpropanoyl)transferase] S-(3-methylbutanoyl)dihydrolipoyllysine + Thiamin diphosphate (R07602, EC 1.2.4.4). Catalysed by 2-oxoisovalerate dehydrogenase E1 component subunit alpha: IAS62_004463; 2-oxoisovalerate dehydrogenase E1 component subunit beta: IAS62_002039.
3. [Dihydrolipoyllysine-residue (2-methylpropanoyl)transferase] S-(3-methylbutanoyl)dihydrolipoyllysine => 3-Methylbutanoyl-CoA + Enzyme N6-(dihydrolipoyl)lysine. 3-Methylbutanoyl-CoA + Enzyme N6-(dihydrolipoyl)lysine <=> CoA + [Dihydrolipoyllysine-residue (2-methylpropanoyl)transferase] S-(3-methylbutanoyl)dihydrolipoyllysine (R04097, EC 2.3.1.168). Catalysed by 2-oxoisovalerate dehydrogenase E2 component (dihydrolipoyl transacylase): IAS62_001956 (89988730).
4. Enzyme N6-(dihydrolipoyl)lysine => Enzyme N6-(lipoyl)lysine. Enzyme N6-(dihydrolipoyl)lysine + NAD+ <=> Enzyme N6-(lipoyl)lysine + NADH + H+ (R07618, EC 1.8.1.4). Catalysed by dihydrolipoyl dehydrogenase: IAS62_005138 (89991908).
5. From the product of step 3: 3-Methylbutanoyl-CoA => 3-Methylcrotonyl-CoA. 3-Methylbutanoyl-CoA + FAD <=> 3-Methylcrotonyl-CoA + FADH2 (R04095, EC 1.3.8.7). Catalysed by acyl-CoA dehydrogenase: IAS62_000125 (89986901).
6. 3-Methylcrotonyl-CoA => 3-Methylglutaconyl-CoA. ATP + 3-Methylcrotonyl-CoA + HCO3- <=> ADP + Orthophosphate + 3-Methylglutaconyl-CoA (R04138, EC 6.4.1.4). Catalysed by 3-methylcrotonyl-CoA carboxylase alpha subunit: IAS62_001356 (89988131); 3-methylcrotonyl-CoA carboxylase beta subunit: IAS62_001366 (89988141).
7. 3-Methylglutaconyl-CoA <=> (S)-3-Hydroxy-3-methylglutaryl-CoA. (S)-3-Hydroxy-3-methylglutaryl-CoA <=> 3-Methylglutaconyl-CoA + H2O (R02085, EC 4.2.1.18). Catalysed by methylglutaconyl-CoA hydratase: IAS62_003378 (89990150).
8. (S)-3-Hydroxy-3-methylglutaryl-CoA => Acetoacetate. (S)-3-Hydroxy-3-methylglutaryl-CoA <=> Acetyl-CoA + Acetoacetate (R01360, EC 4.1.3.4). Catalysed by hydroxymethylglutaryl-CoA lyase: IAS62_000858 (89987634).

## Further reactions
  3-Methyl-2-oxobutanoic acid + Thiamin diphosphate => 2-Methyl-1-hydroxypropyl-ThPP. 3-Methyl-2-oxobutanoic acid + Thiamin diphosphate <=> 2-Methyl-1-hydroxypropyl-ThPP + CO2 (R07599, EC 1.2.4.4). Catalysed by 2-oxoisovalerate dehydrogenase E1 component subunit alpha: IAS62_004463; 2-oxoisovalerate dehydrogenase E1 component subunit beta: IAS62_002039.
  2-Methyl-1-hydroxypropyl-ThPP + Enzyme N6-(lipoyl)lysine <=> [Dihydrolipoyllysine-residue (2-methylpropanoyl)transferase] S-(2-methylpropanoyl)dihydrolipoyllysine + Thiamin diphosphate (R07600, EC 1.2.4.4). Catalysed by 2-oxoisovalerate dehydrogenase E1 component subunit alpha: IAS62_004463; 2-oxoisovalerate dehydrogenase E1 component subunit beta: IAS62_002039.
  (S)-3-Methyl-2-oxopentanoic acid + Thiamin diphosphate => 2-Methyl-1-hydroxybutyl-ThPP. (S)-3-Methyl-2-oxopentanoic acid + Thiamin diphosphate <=> 2-Methyl-1-hydroxybutyl-ThPP + CO2 (R07603, EC 1.2.4.4). Catalysed by 2-oxoisovalerate dehydrogenase E1 component subunit alpha: IAS62_004463; 2-oxoisovalerate dehydrogenase E1 component subunit beta: IAS62_002039.
  Enzyme N6-(lipoyl)lysine + 2-Methyl-1-hydroxybutyl-ThPP => [Dihydrolipoyllysine-residue (2-methylpropanoyl)transferase] S-(2-methylbutanoyl)dihydrolipoyllysine + Thiamin diphosphate. 2-Methyl-1-hydroxybutyl-ThPP + Enzyme N6-(lipoyl)lysine <=> [Dihydrolipoyllysine-residue (2-methylpropanoyl)transferase] S-(2-methylbutanoyl)dihydrolipoyllysine + Thiamin diphosphate (R07604, EC 1.2.4.4). Catalysed by 2-oxoisovalerate dehydrogenase E1 component subunit alpha: IAS62_004463; 2-oxoisovalerate dehydrogenase E1 component subunit beta: IAS62_002039.
  [Dihydrolipoyllysine-residue (2-methylpropanoyl)transferase] S-(2-methylbutanoyl)dihydrolipoyllysine => (S)-2-Methylbutanoyl-CoA + Enzyme N6-(dihydrolipoyl)lysine. (S)-2-Methylbutanoyl-CoA + Enzyme N6-(dihydrolipoyl)lysine <=> CoA + [Dihydrolipoyllysine-residue (2-methylpropanoyl)transferase] S-(2-methylbutanoyl)dihydrolipoyllysine (R03174, EC 2.3.1.168). Catalysed by 2-oxoisovalerate dehydrogenase E2 component (dihydrolipoyl transacylase): IAS62_001956.
  (S)-2-Methylbutanoyl-CoA => 2-Methylbut-2-enoyl-CoA. (S)-2-Methylbutanoyl-CoA + Acceptor <=> 2-Methylbut-2-enoyl-CoA + Reduced acceptor (R03172, EC 1.3.8.5, 1.3.8.7). Catalysed by acyl-CoA dehydrogenase: IAS62_000125; short-chain 2-methylacyl-CoA dehydrogenase: IAS62_006331 (89993099).
  2-Methylbut-2-enoyl-CoA => (2S,3S)-3-Hydroxy-2-methylbutanoyl-CoA. (2S,3S)-3-Hydroxy-2-methylbutanoyl-CoA <=> 2-Methylbut-2-enoyl-CoA + H2O (R04204, EC 4.2.1.17). Catalysed by enoyl-CoA hydratase: IAS62_006175 (89992944).
  (2S,3S)-3-Hydroxy-2-methylbutanoyl-CoA <=> 2-Methylacetoacetyl-CoA. (2S,3S)-3-Hydroxy-2-methylbutanoyl-CoA + NAD+ <=> 2-Methylacetoacetyl-CoA + NADH + H+ (R04203, EC 1.1.1.35). Catalysed by 3-hydroxyacyl-CoA dehydrogenase: IAS62_002544 (89989317).
  2-Methylacetoacetyl-CoA => Propanoyl-CoA + Acetyl-CoA. Propanoyl-CoA + Acetyl-CoA <=> CoA + 2-Methylacetoacetyl-CoA (R00927, EC 2.3.1.16). Catalysed by acetyl-CoA acyltransferase 2: IAS62_001911 (89988685); acetyl-CoA acyltransferase 1: IAS62_000773 (89987549), IAS62_001950 (89988724).
  Acetyl-CoA <=> Acetoacetyl-CoA. 2 Acetyl-CoA <=> CoA + Acetoacetyl-CoA (R00238, EC 2.3.1.16, 2.3.1.9). Catalysed by acetyl-CoA C-acetyltransferase: IAS62_001001 (89987776); acetyl-CoA acyltransferase 2: IAS62_001911; acetyl-CoA acyltransferase 1: IAS62_000773, IAS62_001950.
  Acetyl-CoA + Acetoacetyl-CoA => (S)-3-Hydroxy-3-methylglutaryl-CoA. (S)-3-Hydroxy-3-methylglutaryl-CoA + CoA <=> Acetyl-CoA + H2O + Acetoacetyl-CoA (R01978, EC 2.3.3.10). Catalysed by hydroxymethylglutaryl-CoA synthase: IAS62_001021 (89987796), IAS62_002840 (89989613).
  [Dihydrolipoyllysine-residue (2-methylpropanoyl)transferase] S-(2-methylpropanoyl)dihydrolipoyllysine => 2-Methylpropanoyl-CoA + Enzyme N6-(dihydrolipoyl)lysine. 2-Methylpropanoyl-CoA + Enzyme N6-(dihydrolipoyl)lysine <=> CoA + [Dihydrolipoyllysine-residue (2-methylpropanoyl)transferase] S-(2-methylpropanoyl)dihydrolipoyllysine (R02662, EC 2.3.1.168). Catalysed by 2-oxoisovalerate dehydrogenase E2 component (dihydrolipoyl transacylase): IAS62_001956.
  2-Methylpropanoyl-CoA => 2-Methylprop-2-enoyl-CoA. 2-Methylpropanoyl-CoA + Acceptor <=> 2-Methylprop-2-enoyl-CoA + Reduced acceptor (R02661, EC 1.3.8.5, 1.3.8.7). Catalysed by acyl-CoA dehydrogenase: IAS62_000125; short-chain 2-methylacyl-CoA dehydrogenase: IAS62_006331.
  2-Methylprop-2-enoyl-CoA => (S)-3-Hydroxyisobutyryl-CoA. 2-Methylprop-2-enoyl-CoA + H2O <=> (S)-3-Hydroxyisobutyryl-CoA (R04224, EC 4.2.1.17). Catalysed by enoyl-CoA hydratase: IAS62_006175.
  (S)-3-Hydroxyisobutyryl-CoA => (S)-3-Hydroxyisobutyrate. (S)-3-Hydroxyisobutyryl-CoA + H2O <=> CoA + (S)-3-Hydroxyisobutyrate (R05064, EC 3.1.2.4). Catalysed by 3-hydroxyisobutyryl-CoA hydrolase: IAS62_003418 (89990190).
  (S)-Methylmalonate semialdehyde => Methylmalonate. (S)-Methylmalonate semialdehyde + NAD+ + H2O <=> Methylmalonate + NADH + H+ (R03869, EC 1.2.1.3). Catalysed by aldehyde dehydrogenase (NAD+): IAS62_000463 (89987239), IAS62_000657 (89987433), IAS62_004114 (89990886), IAS62_006263 (89993031); aldehyde dehydrogenase family 7 member A1: IAS62_001698 (89988472).
  3-Methylcrotonyl-CoA <=> 3-Hydroxyisovaleryl-CoA. 3-Hydroxyisovaleryl-CoA <=> 3-Methylcrotonyl-CoA + H2O (R04137, EC 4.2.1.17). Catalysed by enoyl-CoA hydratase: IAS62_006175.
  Acetoacetate <=> Acetoacetyl-CoA. Succinyl-CoA + Acetoacetate <=> Succinate + Acetoacetyl-CoA (R00410, EC 2.8.3.5). Catalysed by 3-oxoacid CoA-transferase: IAS62_000740 (89987516).
  Acetoacetate => Acetoacetyl-CoA. ATP + Acetoacetate + CoA <=> AMP + Diphosphate + Acetoacetyl-CoA (R01357, EC 6.2.1.16). Catalysed by acetoacetyl-CoA synthetase: IAS62_004241 (89991013).
  L-Valine <=> 3-Methyl-2-oxobutanoic acid. L-Valine + 2-Oxoglutarate <=> 3-Methyl-2-oxobutanoic acid + L-Glutamate (R01214, EC 2.6.1.42). Catalysed by branched-chain amino acid aminotransferase: IAS62_005449, IAS62_006392.
  2-Methyl-3-oxopropanoate => Propanoyl-CoA. 2-Methyl-3-oxopropanoate + CoA + NAD+ <=> Propanoyl-CoA + CO2 + NADH + H+ (R00922, EC 1.2.1.27). Catalysed by malonate-semialdehyde dehydrogenase (acetylating) / methylmalonate-semialdehyde dehydrogenase: IAS62_000466 (89987242), IAS62_006004 (89992773).
  L-Isoleucine <=> (S)-3-Methyl-2-oxopentanoic acid. L-Isoleucine + 2-Oxoglutarate <=> (S)-3-Methyl-2-oxopentanoic acid + L-Glutamate (R02199, EC 2.6.1.42). Catalysed by branched-chain amino acid aminotransferase: IAS62_005449, IAS62_006392.
  L-3-Aminoisobutanoate <=> (S)-Methylmalonate semialdehyde. L-3-Aminoisobutanoate + 2-Oxoglutarate <=> (S)-Methylmalonate semialdehyde + L-Glutamate (R04188, EC 2.6.1.22). Catalysed by 4-aminobutyrate aminotransferase / (S)-3-amino-2-methylpropionate transaminase: IAS62_000465 (89987241), IAS62_004543 (89991315).

## Modules complete in this genome
  Leucine degradation, leucine => acetoacetate + acetyl-CoA (M00036)
